A KEGG organism pathway
Organism: Tyto alba (Barn owl) (Eukaryotes > Animals > Birds > Strigiformes)
Genes are placed on KEGG's reference pathway by orthology. The organism may not use every step.

Genes:
PMS2 (104355989): mismatch repair endonuclease PMS2 [K10858]
MLH1 (104359684): DNA mismatch repair protein Mlh1 isoform X1 [K08734]
MSH6 (104367495): DNA mismatch repair protein Msh6 isoform X1 [K08737]
MSH2 (104358576): DNA mismatch repair protein Msh2 [K08735]
MSH3 (104368244): DNA mismatch repair protein Msh3 [K08736]
MLH3 (104362970): DNA mismatch repair protein Mlh3 isoform X1 [K08739]
RFC1 (104359925): replication factor C subunit 1 [K10754]
RFC4 (104355696): replication factor C subunit 4 [K10755]
RFC2 (104359155): replication factor C subunit 2 [K10755]
RFC5 (104357818): replication factor C subunit 5 [K10756]
RFC3 (104360139): replication factor C subunit 3 [K10756]
PCNA (104364956): proliferating cell nuclear antigen [K04802]
EXO1 (104360497): exonuclease 1 [K10746; EC 3.1.-.-]
RPA1 (104361767): replication protein A 70 kDa DNA-binding subunit [K07466]
RPA2 (104361861): replication protein A 32 kDa subunit isoform X1 [K10739]
RPA3 (104362119): replication protein A 14 kDa subunit [K10740]
POLD2 (116961202): DNA polymerase delta subunit 2 [K02328]
POLD3 (104367671): DNA polymerase delta subunit 3 isoform X1 [K03504]

This pathway is Mismatch repair - Tyto alba (Barn owl).
KEGG pathway tala03430
Class: Genetic Information Processing > Replication and repair

DNA mismatch repair (MMR) is a highly conserved biological pathway that plays a key role in maintaining genomic stability. MMR corrects DNA mismatches generated during DNA replication, thereby preventing mutations from becoming permanent in dividing cells. MMR also suppresses homologous recombination and was recently shown to play a role in DNA damage signaling. Defects in MMR are associated with genome-wide instability, predisposition to certain types of cancer including HNPCC, resistance to certain chemotherapeutic agents, and abnormalities in meiosis and sterility in mammalian systems. The Escherichia coli MMR pathway has been extensively studied and is well characterized. In E. coli, the mismatch-activated MutS-MutL-ATP complex licenses MutH to incise the nearest unmethylated GATC sequence. UvrD and an exonuclease generate a gap. This gap is filled by pol III and DNA ligase. The GATC sites are then methylated by Dam. Several human MMR proteins have been identified based on their homology to E. coli MMR proteins. These include human homologs of MutS and MutL. Although E. coli MutS and MutL proteins are homodimers, human MutS and MutL homologs are heterodimers. The role of hemimethylated dGATC sites as a signal for strand discrimination is not conserved from E. coli to human. Human MMR is presumed to be nick-directed in vivo, and is thought to discriminate daughter and template strands using a strand-specific nick.
